Organism: Rattus norvegicus

Inferred computationally, by protein orthology, from the curated human pathway; names of forms and residue numbers follow that pathway's proteins.

Steps, following the curated links (steps without a link are placed after those that make their inputs):

Step 1. PLK1 binds FOXM1
Equation: phospho-Foxm1 {O-phospho-L-threonine at 611} + p-T210-PLK1 (Plk1) -> p-T611-FOXM1:p-T210-PLK1
Location: nucleoplasm
Where:
  p-T210-PLK1 (Plk1): with O-phospho-L-threonine at 210
  p-T611-FOXM1:p-T210-PLK1 = complex of phospho-Foxm1 {O-phospho-L-threonine at 611}, p-T210-PLK1 (Plk1)
References, PMID: 19160488
Follows, from another pathway: CCNA:CDK1/2 complexes and CCNB1:CDK1 complexes phosphorylate FOXM1; Cytosolic PLK1 translocates to the nucleus
Followed by: step 2

Step 2. PLK1 phosphorylates FOXM1
Equation: 2 ATP + p-T611-FOXM1:p-T210-PLK1 -> p-T210-PLK1 (Plk1) + phospho-Foxm1 {O-phospho-L-threonine at 611, O-phospho-L-serine at 730, O-phospho-L-serine at 739} + 2 ADP
Location: nucleoplasm
Catalysed by: p-T611-FOXM1:p-T210-PLK1, protein serine/threonine kinase activity (EC 2.7.11.-)
References, PMID: 19160488

Step 3. Activation of Cdc25C
Equation: ATP + CDC25C -> phospho-Cdc25c {O-phospho-L-serine at 198} + ADP
Location: cytosol
Catalysed by: p-T210-PLK1 (Plk1), protein serine/threonine kinase activity (EC 2.7.11.-)
References, PMID: 8703070, 11897663, 11408585
Leads on, in another pathway, to: Translocation of active Cdc25C to the nucleus; Translocation of Cdc25 to the nucleus

Step 4. Inactivation of Myt1 kinase
Equation: ATP + PKMYT1 -> phospho-Pkmyt1 + ADP
Location: nucleoplasm
Catalysed by: p-T210-PLK1 (Plk1), protein serine/threonine kinase activity (EC 2.7.11.-)
Where:
  phospho-Pkmyt1: with phosphorylated residue
References, PMID: 15692562, 12738781
Follows, from another pathway: Cytosolic PLK1 translocates to the nucleus
Leads on, in another pathway, to: Dephosphorylation of cytoplasmic Cyclin B1/B2:phospho-Cdc2 (Thr 14, Tyr 15) complexes by CDC25B

Step 5. Inactivation of Wee1 kinase
Equation: WEE1 + ATP -> p-S53-WEE1 (Wee1) + ADP
Location: nucleoplasm
Catalysed by: p-T210-PLK1 (Plk1), protein serine/threonine kinase activity (EC 2.7.11.-)
Where:
  p-S53-WEE1 (Wee1): with O-phospho-L-serine at 53
References, PMID: 8515817, 15070733, 7681363, 15037762
Follows, from another pathway: Cytosolic PLK1 translocates to the nucleus
Leads on, in another pathway, to: Dephosphorylation of nuclear Cyclin B1:phospho-Cdc2 (Thr 14, Tyr15) complexes by Cdc25 phosphatases

Members (5): Cdc25c, Foxm1, Pkmyt1, Plk1, Wee1

These steps make up the pathway: Polo-like kinase mediated events
Reactome R-RNO-156711; GO: regulation of cell cycle (GO:0051726)

Part of: G2/M Transition

References, PMID: 22391450, 15692562, 19160488, 15654331, 15070733, 23109430